Histidine metabolism - Jatrophihabitans sp. GAS493
KEGG pathway jat00340
Organism: Jatrophihabitans sp. GAS493 (Prokaryotes > Bacteria > Actinomycetota > Jatrophihabitans)
Derived from the reference map by orthology, which does not show that the pathway is active here.
Only part of this genome's gene assignments is listed here.
Class: Metabolism > Amino acid metabolism

[Reactions]
  4-Imidazolone-5-propanoate => N-Formimino-L-glutamate. 4-Imidazolone-5-propanoate + H2O <=> N-Formimino-L-glutamate (R02288, EC 3.5.2.7). Catalysed by imidazolonepropionase: SAMN05892883_0693.
